UDP-alpha-D-glucuronate biosynthesis in Phainopepla nitens

Class: Nucleotide-sugar biosynthesis. Proteins placed by automatic annotation (unreviewed entries).

Sub-pathway: UDP-alpha-D-glucuronate from UDP-alpha-D-glucose
Step 1 of 1: UDP-glucose 6-dehydrogenase (EC 1.1.1.22). Genes: Ugdh (PHANIT_R07840, A0A7L1ULX9)
  UDP-alpha-D-glucose + 2 NAD(+) + H2O = UDP-alpha-D-glucuronate + 2 NADH + 3 H(+) [RHEA:23596]
